1-deoxy-D-xylulose 5-phosphate biosynthesis in Paenibacillus beijingensis

Class: Metabolic intermediate biosynthesis. Proteins placed by automatic annotation (unreviewed entries).

Sub-pathway: 1-deoxy-D-xylulose 5-phosphate from D-glyceraldehyde 3-phosphate and pyruvate
Step 1 of 1: 1-deoxy-D-xylulose-5-phosphate synthase (EC 2.2.1.7). Genes: dxs (VN24_25210, A0A0D5NQ17)
  D-glyceraldehyde 3-phosphate + pyruvate + H(+) = 1-deoxy-D-xylulose 5-phosphate + CO2 [RHEA:12605]
